Pathway: Protein export - Lysobacter firmicutimachus
KEGG pathway lfh03060
Organism: Lysobacter firmicutimachus (Prokaryotes > Bacteria > other Gammaproteobacteria > Lysobacter)
Derived from the reference map by orthology, which does not show that the pathway is active here.
Only part of this genome's gene assignments is listed here.
Class: Genetic Information Processing > Folding, sorting and degradation

## Genes
ffs (ABU614_14315): signal recognition particle 4.5S RNA [K01983]
secE (ABU614_12195): preprotein translocase subunit SecE [K03073]
secF (ABU614_21820): preprotein translocase subunit SecF [K03074]
secG (ABU614_19420): preprotein translocase subunit SecG [K03075]
secY (ABU614_12360): preprotein translocase subunit SecY [K03076]
lspA (ABU614_20835): signal peptidase II [K03101; EC 3.4.23.36]
ftsY (ABU614_21920): fused signal recognition particle receptor [K03110]
tatA (ABU614_07395): sec-independent protein translocase protein TatA [K03116]
tatB (ABU614_07400): sec-independent protein translocase protein TatB [K03117]
yajC (ABU614_21830): preprotein translocase subunit YajC [K03210]
